# Selenocompound metabolism - Podarcis raffonei (Aeolian wall lizard)
KEGG pathway praf00450
Organism: Podarcis raffonei (Aeolian wall lizard) (Eukaryotes > Animals > Reptiles > Squamata)
Genes are placed on KEGG's reference pathway by orthology. The organism may not use every step.
Class: Metabolism > Metabolism of other amino acids

Reactions:
- L-Selenocysteine => L-Alanine + Hydrogen selenide. L-Selenocysteine + Reduced acceptor <=> Hydrogen selenide + L-Alanine + Acceptor (R03599, EC 4.4.1.16). Catalysed by selenocysteine lyase: SCLY (128414430).
- Hydrogen selenide => Selenophosphoric acid. ATP + Hydrogen selenide + H2O <=> AMP + Selenophosphoric acid + Orthophosphate (R03595, EC 2.7.9.3). Catalysed by selenide, water dikinase: 128404919, SEPHS1 (128422143).
- O-Phosphoseryl-tRNA(Sec) + Selenophosphoric acid => L-Selenocysteinyl-tRNA(Sec). O-Phosphoseryl-tRNA(Sec) + Selenophosphoric acid + H2O <=> L-Selenocysteinyl-tRNA(Sec) + 2 Orthophosphate (R08224, EC 2.9.1.2). Catalysed by O-phospho-L-seryl-tRNASec:L-selenocysteinyl-tRNA synthase: SEPSECS (128421546).
- Selenate => Adenylyl selenate. ATP + Selenate <=> Diphosphate + Adenylyl selenate (R04929, EC 2.7.7.4). Catalysed by 3'-phosphoadenosine 5'-phosphosulfate synthase: PAPSS2 (128413362), PAPSS1 (128421282).
- Se-Methyl-L-selenocysteine => Methaneselenol. Se-Methyl-L-selenocysteine + H2O <=> Pyruvate + Ammonia + Methaneselenol (R09366, EC 4.4.1.1, 4.4.1.13). Catalysed by kynurenine---oxoglutarate transaminase / cysteine-S-conjugate beta-lyase / glutamine---phenylpyruvate transaminase: KYAT1 (128407015), KYAT3 (128415533); cystathionine gamma-lyase: CTH (128415613).
- Se-Methyl-L-selenocysteine => Methylselenopyruvate. Se-Methyl-L-selenocysteine + 4-Methylthio-2-oxobutanoic acid <=> Methylselenopyruvate + L-Methionine (R09373, EC 2.6.1.-). Catalysed by kynurenine---oxoglutarate transaminase / cysteine-S-conjugate beta-lyase / glutamine---phenylpyruvate transaminase: KYAT1, KYAT3.
- L-Selenocystathionine => Selenohomocysteine. L-Selenocystathionine + H2O <=> Selenohomocysteine + Ammonia + Pyruvate (R04941, EC 4.4.1.13). Catalysed by kynurenine---oxoglutarate transaminase / cysteine-S-conjugate beta-lyase / glutamine---phenylpyruvate transaminase: KYAT1, KYAT3.
- Selenohomocysteine => L-Selenomethionine. Selenohomocysteine + 5-Methyltetrahydropteroyltri-L-glutamate <=> L-Selenomethionine + Tetrahydropteroyltri-L-glutamate (R09365, EC 2.1.1.13). Catalysed by 5-methyltetrahydrofolate--homocysteine methyltransferase: MTR (128410849).
- L-Selenomethionine => Methaneselenol. L-Selenomethionine + H2O <=> Methaneselenol + Ammonia + 2-Oxobutanoate (R04770, EC 4.4.1.1). Catalysed by cystathionine gamma-lyase: CTH.
- L-Selenomethionine => Selenomethionyl-tRNA(Met). ATP + L-Selenomethionine + tRNA(Met) <=> AMP + Diphosphate + Selenomethionyl-tRNA(Met) (R04773, EC 6.1.1.10). Catalysed by methionyl-tRNA synthetase: MARS1 (128404778), MARS2 (128406234).
- Selenite => Hydrogen selenide. Hydrogen selenide + 3 NADP+ + 3 H2O <=> Selenite + 3 NADPH + 5 H+ (R03596, EC 1.8.1.9). Catalysed by thioredoxin reductase (NADPH): TXNRD2 (128404128), TXNRD3 (128408380), TXNRD1 (128422396).
- L-Seryl-tRNA(Sec) => O-Phosphoseryl-tRNA(Sec). L-Seryl-tRNA(Sec) + ATP <=> O-Phosphoseryl-tRNA(Sec) + ADP (R08223, EC 2.7.1.164). Catalysed by O-phosphoseryl-tRNA(Sec) kinase: PSTK (128414158).
- Methylselenic acid => Methaneselenol. 2 NADPH + 2 H+ + Methylselenic acid <=> 2 NADP+ + 2 H2O + Methaneselenol (R09372, EC 1.8.1.9). Catalysed by thioredoxin reductase (NADPH): TXNRD2, TXNRD3, TXNRD1.
